One subsystem of phaeogem Schizocladia ischiensis, a genome-scale metabolic model of Schizocladia ischiensis: 3 reactions and 16 genes.

1. Guanine aminohydrolase
   H+ + H2O + guanine => ammonium + xanthine  (cytosol)
   Genes: (S_ischiensis_contig6_16321_1) or (S_ischiensis_contig4_11821_1) or (S_ischiensis_contig85_20108_1) or (S_ischiensis_contig1_618_1)

2. xanthine:NAD+ oxidoreductase
   xanthine + NAD+ + H2O <=> urate + NADH + H+  (cytosol)
   Genes: S_ischiensis_contig2_5612_1

3. 5'-nucleotidase
   GMP + H2O => guanosine + phosphate  (cytosol)
   Genes: (S_ischiensis_contig52_14976_1) or (S_ischiensis_contig33_10477_1) or (S_ischiensis_contig102_1745_1) or (S_ischiensis_contig69_17860_1) or (S_ischiensis_contig6_16291_1) or (S_ischiensis_contig24_7535_1) or (S_ischiensis_contig65_17343_1) or (S_ischiensis_contig26_8013_1) or (S_ischiensis_contig9_20664_1) or (S_ischiensis_contig52_14975_1 and S_ischiensis_contig52_14976_1) or (S_ischiensis_contig40_12384_1)

Genes: S_ischiensis_contig6_16321_1, S_ischiensis_contig4_11821_1, S_ischiensis_contig85_20108_1, S_ischiensis_contig1_618_1, S_ischiensis_contig52_14976_1, S_ischiensis_contig33_10477_1, S_ischiensis_contig102_1745_1, S_ischiensis_contig69_17860_1, S_ischiensis_contig6_16291_1, S_ischiensis_contig24_7535_1, S_ischiensis_contig65_17343_1, S_ischiensis_contig26_8013_1, S_ischiensis_contig9_20664_1, S_ischiensis_contig52_14975_1, S_ischiensis_contig40_12384_1, S_ischiensis_contig2_5612_1

Subsystem: guanosine nucleotides degradation III